Pyruvate oxidation in Candidatus Azoamicus ciliaticola

Genome GCF_902860225.1 (Gammaproteobacteria); 3 of 10 orthologous groups present.

- PorA, Pyruvate:ferredoxin oxidoreductase or related 2-oxoacid:ferredoxin oxidoreductase, alpha subunit (COG0674; EC 1.2.7.1): ESZ_RS01510 (WP_176605020.1, 594 aa)
  2 oxidized [2Fe-2S]-[ferredoxin] + pyruvate + CoA = 2 reduced [2Fe-2S]-[ferredoxin] + acetyl-CoA + CO2 + H(+)
- PorB, Pyruvate:ferredoxin oxidoreductase or related 2-oxoacid:ferredoxin oxidoreductase, beta subunit (COG1013; EC 1.2.7.1): ESZ_RS01505 (WP_176605019.1, 321 aa)
  2 oxidized [2Fe-2S]-[ferredoxin] + pyruvate + CoA = 2 reduced [2Fe-2S]-[ferredoxin] + acetyl-CoA + CO2 + H(+)
- PorG, Pyruvate:ferredoxin oxidoreductase or related 2-oxoacid:ferredoxin oxidoreductase, gamma subunit (COG1014; EC 1.2.7.1): ESZ_RS01510 (WP_176605020.1, 594 aa)
  2 oxidized [2Fe-2S]-[ferredoxin] + pyruvate + CoA = 2 reduced [2Fe-2S]-[ferredoxin] + acetyl-CoA + CO2 + H(+)
Not found in this genome: AcoB (COG0022), AceF (COG0508), AcoA (COG1071), PorD (COG1144), PflD (COG1882), AceE (COG2609), PDC1 (COG3961)
